A KEGG organism pathway
Organism: Proteus vulgaris (Prokaryotes > Bacteria > Enterobacteria > Proteus)
Projected from a reference pathway through KEGG orthologs, so not all of it need apply to this organism.

[Reactions]
- 1-Hydroxymethylnaphthalene => 1-Naphthaldehyde. 1-Hydroxymethylnaphthalene + NAD+ <=> 1-Naphthaldehyde + NADH + H+ (R06917, EC 1.1.1.1). Catalysed by S-(hydroxymethyl)glutathione dehydrogenase / alcohol dehydrogenase: CRN77_17265; acetaldehyde dehydrogenase / alcohol dehydrogenase: CRN77_11640; alcohol dehydrogenase: CRN77_16550.
- (2-Naphthyl)methanol => 2-Naphthaldehyde. (2-Naphthyl)methanol + NAD+ <=> 2-Naphthaldehyde + NADH + H+ (R06927, EC 1.1.1.1). Catalysed by S-(hydroxymethyl)glutathione dehydrogenase / alcohol dehydrogenase: CRN77_17265; acetaldehyde dehydrogenase / alcohol dehydrogenase: CRN77_11640; alcohol dehydrogenase: CRN77_16550.

Name of this pathway: Naphthalene degradation - Proteus vulgaris
KEGG pathway pvg00626
Class: Metabolism > Xenobiotics biodegradation and metabolism
